Organism: Oryza sativa Kitaake
Source: MapMan bin assignment (PLAZA 5.0)

Subgroup 1 (9):
OsKitaake01g092400, OsKitaake01g214000, OsKitaake01g297600, OsKitaake02g124300, OsKitaake02g252000, OsKitaake02g377700, OsKitaake04g196000, OsKitaake05g286000, OsKitaake10g131100

Subgroup 2 (6):
OsKitaake01g070000, OsKitaake01g321900, OsKitaake01g342400, OsKitaake03g371600, OsKitaake05g066700, OsKitaake07g048100

MapMan bin: Protein modification > phosphorylation > CK protein kinase superfamily
Identifier: 18.4.4
Parent bin: Protein modification > phosphorylation
Child terms with annotated genes: Protein modification > phosphorylation > CK protein kinase superfamily > protein kinase (CKL) (9); Protein modification > phosphorylation > CK protein kinase superfamily > protein kinase (MLK) (6)
